Enterobactin biosynthesis in Salmonella enterica subsp. arizonae serovar 62:z4,z23:-

Class: Siderophore biosynthesis. Proteins placed by automatic annotation (unreviewed entries).

Member. Genes: SARI_02352 (A9ML45)
  apo-[aryl-carrier protein] + CoA = holo-[aryl-carrier protein] + adenosine 3',5'-bisphosphate + H(+) [RHEA:48404]
  apo-[peptidyl-carrier protein] + CoA = holo-[peptidyl-carrier protein] + adenosine 3',5'-bisphosphate + H(+) [RHEA:46228]
